Chorismate biosynthesis in Sphingobium lactosutens DS20

Class: Metabolic intermediate biosynthesis. Proteins placed by automatic annotation (unreviewed entries).

Sub-pathway: chorismate from D-erythrose 4-phosphate and phosphoenolpyruvate
Step 2 of 7: 3-dehydroquinate synthase (EC 4.2.3.4). Genes: aroB (RLDS_08060, T0HJC6)
  7-phospho-2-dehydro-3-deoxy-D-arabino-heptonate = 3-dehydroquinate + phosphate [RHEA:21968]
Step 3 of 7: 3-dehydroquinate dehydratase (EC 4.2.1.10). Genes: aroQ (RLDS_26495, T0HFT9)
  3-dehydroquinate = 3-dehydroshikimate + H2O [RHEA:21096]
Step 4 of 7: shikimate dehydrogenase (NADP(+)) (EC 1.1.1.25). Genes: aroE (RLDS_15475, T0HL03)
  shikimate + NADP(+) = 3-dehydroshikimate + NADPH + H(+) [RHEA:17737]
Step 5 of 7: shikimate kinase (EC 2.7.1.71). Genes: aroK (RLDS_08065, T0HTJ5)
  shikimate + ATP = 3-phosphoshikimate + ADP + H(+) [RHEA:13121]
Step 6 of 7: 3-phosphoshikimate 1-carboxyvinyltransferase (EC 2.5.1.19). Genes: aroA (RLDS_05885, T0J4S5)
  3-phosphoshikimate + phosphoenolpyruvate = 5-O-(1-carboxyvinyl)-3-phosphoshikimate + phosphate [RHEA:21256]
Step 7 of 7: chorismate synthase (EC 4.2.3.5). Genes: aroC (RLDS_14490, T0HPM5)
  5-O-(1-carboxyvinyl)-3-phosphoshikimate = chorismate + phosphate [RHEA:21020]
